Receptor: atp6ap2
Organism: Xenopus tropicalis

Ligands in cell-cell communication lists:
ren: listed by ConnectomeDB2025; inferred from the human pair; PMID 12045255